MapMan bin: Lipid metabolism > glycerolipid biosynthesis > phosphatidylcholine > aminoalcohol phosphotransferase
Species: Spirodela polyrhiza
Database: MapMan bin assignment (PLAZA 5.0)
Identifier: 5.2.5.4
Parent bin: Lipid metabolism > glycerolipid biosynthesis > phosphatidylcholine

Genes assigned to this bin (2):
- Spipo16G0036700
- Spipo1G0032500
